Path2Models BMID000000141346: Fluorobenzoate degradation
Organism: Oryza sativa subsp. japonica
1 reaction and 1 gene.
The model assigns no subsystems; reactions are grouped by the KEGG pathway of their KEGG reaction, so a group may be only a fragment of its pathway. Arrows are two-way because the pipeline did not curate directions.

1. 4-fluoromuconolactone lactonohydrolase, EC 3.1.1.45
   H2O + 4-Fluoromuconolactone <=> 2 H(+) + maleylacetate + fluoride  (intracellular)
   Genes: LOC4327800